Pathway: Bacterial invasion of epithelial cells - Tuber melanosporum
KEGG pathway tml05100
Organism: Tuber melanosporum (Eukaryotes > Fungi > Ascomycetes > Pezizomycetes)
Genes are placed on KEGG's reference pathway by orthology. The organism may not use every step.
Class: Human Diseases > Infectious disease: bacterial

Many pathogenic bacteria can invade phagocytic and non-phagocytic cells and colonize them intracellularly, then become disseminated to other cells. Invasive bacteria induce their own uptake by non-phagocytic host cells (e.g. epithelial cells) using two mechanisms referred to as zipper model and trigger model. Listeria, Staphylococcus, Streptococcus, and Yersinia are examples of bacteria that enter using the zipper model. These bacteria express proteins on their surfaces that interact with cellular receptors, initiating signalling cascades that result in close apposition of the cellular membrane around the entering bacteria. Shigella and Salmonella are the examples of bacteria entering cells using the trigger model. These bacteria use type III secretion systems to inject protein effectors that interact with the actin cytoskeleton.

[Interactions and regulation (reference wiring, genes placed by orthology)]
- GSTUM_00010426001 [WASL] activates GSTUM_00008004001 [ACTR2] group (GSTUM_00008004001 [ACTR2], GSTUM_00006257001 [ACTR3], GSTUM_00005641001 [ARPC5], GSTUM_00011629001 [ARPC4], GSTUM_00005849001 [ARPC3], GSTUM_00011316001 [ARPC1A_B], GSTUM_00008573001 [ARPC2]).

[Genes]
- GSTUM_00003067001: hypothetical protein [K04392]
- GSTUM_00010426001: hypothetical protein [K23612]
- GSTUM_00008004001: hypothetical protein [K17260]
- GSTUM_00006257001: hypothetical protein [K18584]
- GSTUM_00011316001: hypothetical protein [K05757]
- GSTUM_00008573001: hypothetical protein [K05758]
- GSTUM_00005849001: hypothetical protein [K05756]
- GSTUM_00011629001: hypothetical protein [K05755]
- GSTUM_00005641001: hypothetical protein [K05754]
- GSTUM_00010495001: hypothetical protein [K16938]
- GSTUM_00005369001: hypothetical protein [K04646]
- GSTUM_00009261001: hypothetical protein [K05760]
- GSTUM_00010767001: hypothetical protein [K13728]
- GSTUM_00010651001: hypothetical protein [K12366]
- GSTUM_00001369001: hypothetical protein [K04513]
- GSTUM_00003913001: hypothetical protein [K04513]
